Organism: Colletotrichum nymphaeae SA-01. Proteins placed by automatic annotation (unreviewed entries).

Sub-pathway: UDP-alpha-D-glucuronate from UDP-alpha-D-glucose
Step 1 of 1: UDP-glucose 6-dehydrogenase (EC 1.1.1.22). Genes: CNYM01_13500 (A0A135T247), CNYM01_03232 (A0A135T533), CNYM01_00758 (A0A135TFL4)
  UDP-alpha-D-glucose + 2 NAD(+) + H2O = UDP-alpha-D-glucuronate + 2 NADH + 3 H(+) [RHEA:23596]

Pathway: UDP-alpha-D-glucuronate biosynthesis (nucleotide-sugar biosynthesis) in Colletotrichum nymphaeae SA-01.
